Circadian rhythm

Organism: Coffea canephora
Source: Plant Reactome R-CCN-8933811; GO: circadian rhythm (GO:0007623)

Inferred computationally, by protein orthology, from the curated rice pathway; names of forms and residue numbers follow that pathway's proteins.

Steps (the source gives no order; links and order are inferred where one step's product is used by another):

(1) Expression of PRR37/73
Outputs: GSCOC_T00023630001 + GSCOC_T00017690001
Location: nucleoplasm
Next: step 3

(2) Expression of PRR95
Outputs: GSCOC_T00019879001
Location: nucleoplasm
Next: step 3

(3) Expression of CCA1
Outputs: GSCOC_T00027631001
Location: nucleoplasm
Activated by: CK2 alpha:CK2 beta | PIF3:PHYA
Inhibitors (-): GSCOC_T00023630001 | GSCOC_T00019879001 | GSCOC_T00017690001 | GSCOC_T00018562001
Where:
  CK2 alpha:CK2 beta = complex of Homologues of CK2 beta, Homologues of CK2 alpha
  Homologues of CK2 beta = any of GSCOC_T00028747001, GSCOC_T00027108001
  Homologues of CK2 alpha = any of GSCOC_T00040024001, GSCOC_T00040025001
  PIF3:PHYA = complex of Ghost homologue of PIF3, GSCOC_T00003854001
Next: step 5, step 4

(4) Phosphorylation of CCA1
Inputs: GSCOC_T00027631001 + ATP
Outputs: ADP + phosphorylated GSCOC_T00027631001
Location: nucleoplasm
Catalyst: CK2 alpha:CK2 beta, protein serine/threonine kinase activity (EC 2.7.11.-)
Next: step 5

(5) Expression of PRR1/TOC1
Outputs: GSCOC_T00010526001
Location: nucleoplasm
Inhibitors (-): GSCOC_T00027631001
Next: step 6, step 7

(6) Expression of CHE
Outputs: GSCOC_T00018562001
Location: nucleoplasm
Inhibitors (-): GSCOC_T00010526001
Next: step 3

(7) ubiquitin mediated degradation of TOC1
Inputs: GSCOC_T00010526001
Location: nucleoplasm
Inhibitors (-): ZTL:GI
Where:
  ZTL:GI = complex of GSCOC_T00041456001, Ghost homologue of OsGI

(8) conversion of active PHYA into inactive PHYA
Inputs: GSCOC_T00003854001 (active)
Outputs: GSCOC_T00003854001 (inactive)
Location: cytosol
Next: step 10, step 9

(9) conversion of inactive PHYA into active PHYA
Inputs: GSCOC_T00003854001 (inactive)
Outputs: GSCOC_T00003854001 (active)
Location: cytosol
Next: step 10, step 8

(10) translocation of PHYA from cytosol to nucleoplasm
Inputs: GSCOC_T00003854001 [cytosol]
Outputs: GSCOC_T00003854001 [nucleoplasm]

(11) conversion of active PHYB into inactive PHYB
Inputs: GSCOC_T00025673001 (active)
Outputs: GSCOC_T00025673001 (inactive)
Location: cytosol
Activated by: Far-red light
Where:
  Far-red light = photon
Next: step 13, step 12

(12) conversion of inactive PHYB into active PHYB
Inputs: GSCOC_T00025673001 (inactive)
Outputs: GSCOC_T00025673001 (active)
Location: cytosol
Activated by: Red light
Where:
  Red light = photon
Next: step 13, step 11

(13) translocation of PHYB from cytosol to nucleoplasm
Inputs: GSCOC_T00025673001 [cytosol]
Outputs: GSCOC_T00025673001 [nucleoplasm]

(14) Activation of CRY
Outputs: CRY
Location: nucleoplasm
Activated by: Blue light
Where:
  CRY = any of GSCOC_T00034558001, GSCOC_T00026304001
  Blue light = photon
Next: step 15

(15) Formation of COP1:SPA1 complex
Inputs: Homologues of COP1 + Homologues of SPA1
Outputs: COP1:SPA1
Location: nucleoplasm
Inhibitors (-): CRY
Where:
  Homologues of COP1 = any of GSCOC_T00020879001, GSCOC_T00017860001
  Homologues of SPA1 = any of GSCOC_T00035516001, GSCOC_T00027778001
  COP1:SPA1 = complex of Homologues of COP1, Homologues of SPA1
Next: step 16

(16) ubiquitin mediated degradation of HY5
Inputs: GSCOC_T00038449001
Location: nucleoplasm
Inhibitors (-): COP1:SPA1

Members (20): GSCOC_T00003854001, GSCOC_T00010526001, GSCOC_T00017690001, GSCOC_T00017860001, GSCOC_T00018562001, GSCOC_T00019879001, GSCOC_T00020879001, GSCOC_T00023630001, GSCOC_T00025673001, GSCOC_T00026304001, GSCOC_T00027108001, GSCOC_T00027631001, GSCOC_T00027778001, GSCOC_T00028747001, GSCOC_T00034558001, GSCOC_T00035516001, GSCOC_T00038449001, GSCOC_T00040024001, GSCOC_T00040025001, GSCOC_T00041456001